Valine, leucine and isoleucine biosynthesis - Austrofundulus limnaeus (annual killifish)
KEGG pathway alim00290
Organism: Austrofundulus limnaeus (annual killifish) (Eukaryotes > Animals > Fishes > other Teleostei)
Projected from a reference pathway through KEGG orthologs, so not all of it need apply to this organism.
Class: Metabolism > Amino acid metabolism

[Reactions]
3-Methyl-2-oxobutanoic acid => L-Valine. L-Valine + 2-Oxoglutarate <=> 3-Methyl-2-oxobutanoic acid + L-Glutamate (R01214, EC 2.6.1.42). Catalysed by branched-chain amino acid aminotransferase: bcat2 (106524807).
(S)-3-Methyl-2-oxopentanoic acid => L-Isoleucine. L-Isoleucine + 2-Oxoglutarate <=> (S)-3-Methyl-2-oxopentanoic acid + L-Glutamate (R02199, EC 2.6.1.42). Catalysed by branched-chain amino acid aminotransferase: bcat2.
L-Threonine => 2-Oxobutanoate. L-Threonine <=> 2-Oxobutanoate + Ammonia (R00996, EC 4.3.1.19). Catalysed by threonine dehydratase: 106534733; L-serine/L-threonine ammonia-lyase: sds (106520131), sdsl (106521220).
L-Leucine <=> 4-Methyl-2-oxopentanoate. L-Leucine + 2-Oxoglutarate <=> 4-Methyl-2-oxopentanoate + L-Glutamate (R01090, EC 2.6.1.42). Catalysed by branched-chain amino acid aminotransferase: bcat2.
